5-phospho-alpha-D-ribose 1-diphosphate biosynthesis in Saccharomonospora viridis DSM 43017

Class: Metabolic intermediate biosynthesis. Proteins placed by automatic annotation (unreviewed entries).

Sub-pathway: 5-phospho-alpha-D-ribose 1-diphosphate from D-ribose 5-phosphate (route I)
Step 1 of 1: ribose-phosphate diphosphokinase (EC 2.7.6.1). Genes: prs (Svir_32370, C7MZH9)
  D-ribose 5-phosphate + ATP = 5-phospho-alpha-D-ribose 1-diphosphate + AMP + H(+) [RHEA:15609]
